Methionine biosynthesis in Methyloceanibacter caenitepidi Gela4

Genome GCF_000828475.1 (Alphaproteobacteria); 5 of 10 orthologous groups present.

- ThrA, Homoserine dehydrogenase (COG0460; EC 1.1.1.3): GL4_RS09765 (WP_045367016.1, 443 aa)
  (1) L-homoserine + NAD(+) = L-aspartate 4-semialdehyde + NADH + H(+). (2) L-homoserine + NADP(+) = L-aspartate 4-semialdehyde + NADPH + H(+)
- MetC, Cystathionine gamma-synthase (COG0626; EC 2.5.1.48): GL4_RS04070 (WP_045364853.1, 399 aa), GL4_RS05520 (WP_045365408.1, 391 aa), GL4_RS09965 (WP_045367073.1, 390 aa)
  O-succinyl-L-homoserine + L-cysteine = L,L-cystathionine + succinate + H(+)
- MET2, Homoserine O-acetyltransferase (COG2021; EC 2.3.1.31): GL4_RS00105 (WP_045363242.1, 400 aa), GL4_RS03840 (WP_045364751.1, 337 aa)
  L-homoserine + acetyl-CoA = O-acetyl-L-homoserine + CoA
- MET17, O-acetylhomoserine sulfhydrylase (COG2873; EC 2.5.1.49): GL4_RS09710 (WP_045366997.1, 428 aa)
  O-acetyl-L-homoserine + methanethiol = L-methionine + acetate + H(+)
- MetK, S-adenosylmethionine synthetase (COG0192; EC 2.5.1.6): GL4_RS03450 (WP_045364590.1, 391 aa)
  L-methionine + ATP + H2O = S-adenosyl-L-methionine + phosphate + diphosphate
Not found in this genome: MetA (COG1897), MetE (COG0620), MetH1 (COG0646), MetH2 (COG1410), MetK2 (COG1812)
